Organism: Oxalobacter paraformigenes. Proteins placed by automatic annotation (unreviewed entries).

Member: molybdopterin synthase (EC 2.8.1.12). Genes: OFAG_00437 (C3X248)
  2 [molybdopterin-synthase sulfur-carrier protein]-C-terminal-Gly-aminoethanethioate + cyclic pyranopterin phosphate + H2O = molybdopterin + 2 [molybdopterin-synthase sulfur-carrier protein]-C-terminal Gly-Gly + 2 H(+) [RHEA:26333]
Member: molybdopterin adenylyltransferase (EC 2.7.7.75). Genes: OFAG_01929 (C3X6E0)
  molybdopterin + ATP + H(+) = adenylyl-molybdopterin + diphosphate [RHEA:31331]
Member: molybdopterin molybdotransferase (EC 2.10.1.1). Genes: OFAG_00422 (C3X233), OFAG_00617 (C3X2M8)
  adenylyl-molybdopterin + molybdate = Mo-molybdopterin + AMP + H(+) [RHEA:35047]
Member: GTP 3',8-cyclase (EC 4.1.99.22). Genes: moaA (OFAG_00615, C3X2M6)
  GTP + AH2 + S-adenosyl-L-methionine = (8S)-3',8-cyclo-7,8-dihydroguanosine 5'-triphosphate + 5'-deoxyadenosine + L-methionine + A + H(+) [RHEA:49576]
Member: cyclic pyranopterin monophosphate synthase (EC 4.6.1.17). Genes: moaC (OFAG_01238, C3X4E9)
  (8S)-3',8-cyclo-7,8-dihydroguanosine 5'-triphosphate = cyclic pyranopterin phosphate + diphosphate [RHEA:49580]

Pathway: molybdopterin biosynthesis (cofactor biosynthesis) in Oxalobacter paraformigenes.
